MapMan bin: Multi-process regulation > phosphatidylinositol and inositol phosphate system > degradation > phosphatidylinositol 3-phosphate phosphatase (MTM)
Species: Coffea canephora
Database: MapMan bin assignment (PLAZA 5.0)
Identifier: 27.5.2.6
Parent bin: Multi-process regulation > phosphatidylinositol and inositol phosphate system > degradation

Genes assigned to this bin (1):
- Cc02_g10300
